UDP-alpha-D-glucuronate biosynthesis in Natrinema longum

Class: Nucleotide-sugar biosynthesis. Proteins placed by automatic annotation (unreviewed entries).

Sub-pathway: UDP-alpha-D-glucuronate from UDP-alpha-D-glucose
Step 1 of 1: UDP-glucose 6-dehydrogenase (EC 1.1.1.22). Genes: J0X27_11685 (A0A8A2U640)
  UDP-alpha-D-glucose + 2 NAD(+) + H2O = UDP-alpha-D-glucuronate + 2 NADH + 3 H(+) [RHEA:23596]
